EMBL GEMs Comamonas terrae NBRC 106524: Methylglyoxal Metabolism
Organism: Comamonas terrae NBRC 106524
4 reactions and 7 genes.
The model file names no subsystems; reactions are grouped by the subsystem or pathway that their identifiers have in BiGG, VMH, KEGG or MetaCyc, so a group may be only a fragment of its pathway.

1. Methylglyoxal synthase (MGSA), EC 4.2.3.3
   Dihydroxyacetone phosphate → Methylglyoxal + Phosphate  (cytosol)
   Genes: Cte04_RS03855 [WP_066472317_1] (can also be spontaneous)

2. Aldose reductase (methylglyoxal) (ALR2), EC 1.1.1.-
   H+ + Methylglyoxal + NADPH → Acetol + NADP+  (cytosol)
   Genes: Cte04_RS13300 [WP_066478312_1] or dkgB [WP_066478664_1] or Cte04_RS16110 [WP_066480463_1]

3. Lactoylglutathione lyase (LGTHL), EC 4.4.1.5
   Reduced glutathione + Methylglyoxal → (R)-S-Lactoylglutathione  (cytosol)
   Genes: gloA [WP_066478248_1]

4. Hydroxyacylglutathione hydrolase (GLYOX), EC 3.1.2.6
   H2O + (R)-S-Lactoylglutathione → Reduced glutathione + H+ + D-Lactate  (cytosol)
   Genes: Cte04_RS11660 [WP_066477241_1] or gloB [WP_066480409_1]

Genes: Cte04_RS13300, dkgB, Cte04_RS16110, Cte04_RS11660, gloB, gloA, Cte04_RS03855